Starch and sucrose metabolism - Thermodesulfobacterium geofontis
KEGG pathway top00500
Organism: Thermodesulfobacterium geofontis (Prokaryotes > Bacteria > Thermodesulfobacteriota > Thermodesulfobacterium)
Derived from the reference map by orthology, which does not show that the pathway is active here.
Class: Metabolism > Carbohydrate metabolism

Glycogen degradation, glycogen => glucose-6P (module M00855, partly present)
Step 1: Starch => D-Glucose 1-phosphate. Starch + Orthophosphate <=> Amylose + D-Glucose 1-phosphate (R02111, EC 2.4.1.1). Catalysed by glycogen phosphorylase: TOPB45_0279.
Step 2: D-Glucose 1-phosphate <=> D-Glucose 6-phosphate (R08639, EC 5.4.2.2). Catalysed by phosphomannomutase / phosphoglucomutase: TOPB45_0214.

Further reactions
- D-Glucose 1-phosphate => UDP-glucose. UTP + D-Glucose 1-phosphate <=> Diphosphate + UDP-glucose (R00289, EC 2.7.7.9). Catalysed by UTP--glucose-1-phosphate uridylyltransferase: TOPB45_1510.
- D-Glucose => D-Glucose 6-phosphate. ATP + D-Glucose <=> ADP + D-Glucose 6-phosphate (R00299, EC 2.7.1.2). Catalysed by glucokinase: TOPB45_0411.
- D-Glucose + ADP-glucose => alpha,alpha-Trehalose. ADP-glucose + D-Glucose <=> alpha,alpha-Trehalose + ADP (R08946, EC 2.4.1.245). Catalysed by trehalose synthase: TOPB45_0482.
- D-Glucose + UDP-glucose => alpha,alpha-Trehalose. UDP-glucose + D-Glucose <=> alpha,alpha-Trehalose + UDP (R11306, EC 2.4.1.245). Catalysed by trehalose synthase: TOPB45_0482.
- D-Glucose 6-phosphate <=> D-Fructose 6-phosphate (R00771, EC 5.3.1.9). Catalysed by glucose-6-phosphate isomerase: TOPB45_0294.
- UDP-glucose + D-Glucose 6-phosphate => alpha,alpha'-Trehalose 6-phosphate. UDP-glucose + alpha-D-Glucose 6-phosphate <=> UDP + alpha,alpha'-Trehalose 6-phosphate (R02737, EC 2.4.1.15). Catalysed by trehalose 6-phosphate synthase/phosphatase: TOPB45_0484.
- alpha,alpha'-Trehalose 6-phosphate => alpha,alpha-Trehalose. alpha,alpha'-Trehalose 6-phosphate + H2O <=> alpha,alpha-Trehalose + Orthophosphate (R02778, EC 3.1.3.12). Catalysed by trehalose 6-phosphate synthase/phosphatase: TOPB45_0484.
- Starch <=> Dextrin + Maltose (R02112, EC 3.2.1.1). Catalysed by alpha-amylase: TOPB45_0280.
- Maltodextrin => Maltose. Maltodextrin + H2O <=> Maltose (R11262, EC 3.2.1.1). Catalysed by alpha-amylase: TOPB45_0280.
